Fatty acid biosynthesis in Pongo abelii

Class: Lipid metabolism. Proteins placed by automatic annotation (unreviewed entries).

Member: 3-hydroxyacyl-[acyl-carrier-protein] dehydratase (EC 4.2.1.59); 3-oxoacyl-[acyl-carrier-protein] reductase (EC 1.1.1.100); beta-ketoacyl-[acyl-carrier-protein] synthase I (EC 2.3.1.41); [acyl-carrier-protein] S-malonyltransferase (EC 2.3.1.39); enoyl-[acyl-carrier-protein] reductase (NADPH, Re-specific) (EC 1.3.1.39); enoyl-[acyl-carrier-protein] reductase (EC 1.3.1.104); [acyl-carrier-protein] S-acetyltransferase (EC 2.3.1.38); oleoyl-[acyl-carrier-protein] hydrolase (EC 3.1.2.14). Genes: FASN (H2NV50)
  a (3R)-hydroxyacyl-[ACP] = a (2E)-enoyl-[ACP] + H2O [RHEA:13097]
  (3R)-hydroxydecanoyl-[ACP] = (2E)-decenoyl-[ACP] + H2O [RHEA:41860]
  a (3R)-hydroxyacyl-[ACP] + NADP(+) = a 3-oxoacyl-[ACP] + NADPH + H(+) [RHEA:17397]
  a fatty acyl-[ACP] + malonyl-[ACP] + H(+) = a 3-oxoacyl-[ACP] + holo-[ACP] + CO2 [RHEA:22836]
  holo-[ACP] + malonyl-CoA = malonyl-[ACP] + CoA [RHEA:41792]
  octanoyl-[ACP] + malonyl-[ACP] + H(+) = 3-oxodecanoyl-[ACP] + holo-[ACP] + CO2 [RHEA:41852]
  tetradecanoyl-[ACP] + malonyl-[ACP] + H(+) = 3-oxohexadecanoyl-[ACP] + holo-[ACP] + CO2 [RHEA:41900]
  decanoyl-[ACP] + malonyl-[ACP] + H(+) = 3-oxododecanoyl-[ACP] + holo-[ACP] + CO2 [RHEA:41868]
  dodecanoyl-[ACP] + malonyl-[ACP] + H(+) = 3-oxotetradecanoyl-[ACP] + holo-[ACP] + CO2 [RHEA:41884]
  hexanoyl-[ACP] + malonyl-[ACP] + H(+) = 3-oxooctanoyl-[ACP] + holo-[ACP] + CO2 [RHEA:41836]
  butanoyl-[ACP] + malonyl-[ACP] + H(+) = 3-oxohexanoyl-[ACP] + holo-[ACP] + CO2 [RHEA:41820]
  a 2,3-saturated acyl-[ACP] + NADP(+) = a (2E)-enoyl-[ACP] + NADPH + H(+) [RHEA:22564]
  (3R)-hydroxyhexadecanoyl-[ACP] = (2E)-hexadecenoyl-[ACP] + H2O [RHEA:41908]
  (3R)-hydroxytetradecanoyl-[ACP] = (2E)-tetradecenoyl-[ACP] + H2O [RHEA:41892]
  (3R)-hydroxyhexanoyl-[ACP] = (2E)-hexenoyl-[ACP] + H2O [RHEA:41828]
  3-oxodecanoyl-[ACP] + NADPH + H(+) = (3R)-hydroxydecanoyl-[ACP] + NADP(+) [RHEA:41856]
  3-oxooctanoyl-[ACP] + NADPH + H(+) = (3R)-hydroxyoctanoyl-[ACP] + NADP(+) [RHEA:41840]
  3-oxohexanoyl-[ACP] + NADPH + H(+) = (3R)-hydroxyhexanoyl-[ACP] + NADP(+) [RHEA:41824]
  hexadecanoyl-[ACP] + malonyl-[ACP] + H(+) = 3-oxooctadecanoyl-[ACP] + holo-[ACP] + CO2 [RHEA:41916]
  (3R)-hydroxydodecanoyl-[ACP] = (2E)-dodecenoyl-[ACP] + H2O [RHEA:41876]
  (3R)-hydroxybutanoyl-[ACP] = (2E)-butenoyl-[ACP] + H2O [RHEA:41808]
  (2E)-butenoyl-[ACP] + NADPH + H(+) = butanoyl-[ACP] + NADP(+) [RHEA:41812]
  3-oxobutanoyl-[ACP] + NADPH + H(+) = (3R)-hydroxybutanoyl-[ACP] + NADP(+) [RHEA:41804]
  3-oxohexadecanoyl-[ACP] + NADPH + H(+) = (3R)-hydroxyhexadecanoyl-[ACP] + NADP(+) [RHEA:41904]
  (3R)-hydroxyoctanoyl-[ACP] = (2E)-octenoyl-[ACP] + H2O [RHEA:41844]
  holo-[ACP] + acetyl-CoA = acetyl-[ACP] + CoA [RHEA:41788]
  tetradecanoyl-[ACP] + H2O = tetradecanoate + holo-[ACP] + H(+) [RHEA:30123]
  (2E)-hexenoyl-[ACP] + NADPH + H(+) = hexanoyl-[ACP] + NADP(+) [RHEA:41832]
  (2E)-hexadecenoyl-[ACP] + NADPH + H(+) = hexadecanoyl-[ACP] + NADP(+) [RHEA:41912]
  acetyl-[ACP] + malonyl-[ACP] + H(+) = 3-oxobutanoyl-[ACP] + holo-[ACP] + CO2 [RHEA:41800]
  3-oxotetradecanoyl-[ACP] + NADPH + H(+) = (3R)-hydroxytetradecanoyl-[ACP] + NADP(+) [RHEA:41888]
  3-oxododecanoyl-[ACP] + NADPH + H(+) = (3R)-hydroxydodecanoyl-[ACP] + NADP(+) [RHEA:41872]
  (2E)-decenoyl-[ACP] + NADPH + H(+) = decanoyl-[ACP] + NADP(+) [RHEA:41864]
  (2E)-dodecenoyl-[ACP] + NADPH + H(+) = dodecanoyl-[ACP] + NADP(+) [RHEA:41880]
  3-oxooctadecanoyl-[ACP] + NADPH + H(+) = (3R)-hydroxyoctadecanoyl-[ACP] + NADP(+) [RHEA:41920]
  (2E)-octadecenoyl-[ACP] + NADPH + H(+) = octadecanoyl-[ACP] + NADP(+) [RHEA:41928]
  (2E)-octenoyl-[ACP] + NADPH + H(+) = octanoyl-[ACP] + NADP(+) [RHEA:41848]
  (3R)-hydroxyoctadecanoyl-[ACP] = (2E)-octadecenoyl-[ACP] + H2O [RHEA:41924]
  hexadecanoyl-[ACP] + H2O = hexadecanoate + holo-[ACP] + H(+) [RHEA:41932]
  (2E)-tetradecenoyl-[ACP] + NADPH + H(+) = tetradecanoyl-[ACP] + NADP(+) [RHEA:41896]
Member: beta-ketoacyl-[acyl-carrier-protein] synthase I (EC 2.3.1.41). Genes: OXSM (H2PBB3)
  a fatty acyl-[ACP] + malonyl-[ACP] + H(+) = a 3-oxoacyl-[ACP] + holo-[ACP] + CO2 [RHEA:22836]
  octanoyl-[ACP] + malonyl-[ACP] + H(+) = 3-oxodecanoyl-[ACP] + holo-[ACP] + CO2 [RHEA:41852]
  tetradecanoyl-[ACP] + malonyl-[ACP] + H(+) = 3-oxohexadecanoyl-[ACP] + holo-[ACP] + CO2 [RHEA:41900]
  decanoyl-[ACP] + malonyl-[ACP] + H(+) = 3-oxododecanoyl-[ACP] + holo-[ACP] + CO2 [RHEA:41868]
  hexanoyl-[ACP] + malonyl-[ACP] + H(+) = 3-oxooctanoyl-[ACP] + holo-[ACP] + CO2 [RHEA:41836]
  dodecanoyl-[ACP] + malonyl-[ACP] + H(+) = 3-oxotetradecanoyl-[ACP] + holo-[ACP] + CO2 [RHEA:41884]
  butanoyl-[ACP] + malonyl-[ACP] + H(+) = 3-oxohexanoyl-[ACP] + holo-[ACP] + CO2 [RHEA:41820]
Member: very-long-chain 3-oxoacyl-CoA synthase (EC 2.3.1.199). Genes: DKFZp469H1131 (Q5R5E4), ELOVL4 (A0A2J8V2F3), ELOVL7 (A0A6D2XAR5), ELOVL1 (A0A6D2XTL8)
  a very-long-chain acyl-CoA + malonyl-CoA + H(+) = a very-long-chain 3-oxoacyl-CoA + CO2 + CoA [RHEA:32727]
Member: very-long-chain 3-oxoacyl-CoA synthase (EC 2.3.1.199). Genes: ELOVL6 (A0A6D2VUV5)
  a very-long-chain acyl-CoA + malonyl-CoA + H(+) = a very-long-chain 3-oxoacyl-CoA + CO2 + CoA [RHEA:32727]
  hexadecanoyl-CoA + malonyl-CoA + H(+) = 3-oxooctadecanoyl-CoA + CO2 + CoA [RHEA:35315]
  (9Z,12Z)-octadecadienoyl-CoA + malonyl-CoA + H(+) = (11Z,14Z)-3-oxoicosa-11,14-dienoyl-CoA + CO2 + CoA [RHEA:36503]
  (9Z,12Z,15Z)-octadecatrienoyl-CoA + malonyl-CoA + H(+) = (11Z,14Z,17Z)-3-oxoeicosatrienoyl-CoA + CO2 + CoA [RHEA:36523]
  (9Z)-octadecenoyl-CoA + malonyl-CoA + H(+) = 3-oxo-(11Z)-eicosenoyl-CoA + CO2 + CoA [RHEA:36511]
  (9Z)-hexadecenoyl-CoA + malonyl-CoA + H(+) = 3-oxo-(11Z)-octadecenoyl-CoA + CO2 + CoA [RHEA:39675]
  dodecanoyl-CoA + malonyl-CoA + H(+) = 3-oxotetradecanoyl-CoA + CO2 + CoA [RHEA:60140]
  tetradecanoyl-CoA + malonyl-CoA + H(+) = 3-oxohexadecanoyl-CoA + CO2 + CoA [RHEA:39167]
Member: [acyl-carrier-protein] S-malonyltransferase (EC 2.3.1.39). Genes: MCAT (A0A2J8TWG1)
  holo-[ACP] + malonyl-CoA = malonyl-[ACP] + CoA [RHEA:41792]
Member: very-long-chain (3R)-3-hydroxyacyl-CoA dehydratase (EC 4.2.1.134). Genes: HACD1 (H2N9V9), ENSPPYG00000019186.2 (H2PS28), DKFZp459B2333 (Q5RD83), HACD3 (A0A140TAW9), HACD2 (A0A8I5THC4)
  a very-long-chain (3R)-3-hydroxyacyl-CoA = a very-long-chain (2E)-enoyl-CoA + H2O [RHEA:45812]
  (3R)-hydroxyhexadecanoyl-CoA = (2E)-hexadecenoyl-CoA + H2O [RHEA:39159]
